Organism: Rattus norvegicus (translated from human by orthology)
Evidence: text mining, prediction, high-throughput screens or automatic expansion of pathway diagrams; not curated as such by hand

Text-mined or predicted regulation:
1. E2f4 regulates transcription of [this gene product] [ENCODE-proximal, HTRIdb, ReMap, DoRothEA confidence D; PMID 17531812]
2. Transcription factors without a cited paper, each regulates transcription of [this gene product]: A0A8I6ASJ8, Sp2 [ENCODE-proximal]

Target: Mettl18
Identifier: Q4KM84
Protein name: Histidine protein methyltransferase 1 homolog